Pathway: Vitamin B6 metabolism - Sphingomonas rhizophila
KEGG pathway srhi00750
Organism: Sphingomonas rhizophila (Prokaryotes > Bacteria > Alphaproteobacteria > Sphingomonas)
The steps and any description are KEGG's general ones. This genome's genes are matched to them by orthology.
Class: Metabolism > Metabolism of cofactors and vitamins

Pyridoxal phosphate biosynthesis, erythrose-4P => pyridoxal-P (module M00124, partly present):
(1) D-Erythrose 4-phosphate <=> 4-Phospho-D-erythronate. Reaction R01825. No gene is listed for this step.
(2) 4-Phospho-D-erythronate <=> 2-Oxo-3-hydroxy-4-phosphobutanoate. Reaction R04210. No gene is listed for this step.
(3) 2-Oxo-3-hydroxy-4-phosphobutanoate <=> O-Phospho-4-hydroxy-L-threonine. O-Phospho-4-hydroxy-L-threonine + 2-Oxoglutarate <=> 2-Oxo-3-hydroxy-4-phosphobutanoate + L-Glutamate (R05085, EC 2.6.1.52). Catalysed by phosphoserine aminotransferase: H9L12_00660.
(4) O-Phospho-4-hydroxy-L-threonine => 2-Amino-3-oxo-4-phosphonooxybutyrate. O-Phospho-4-hydroxy-L-threonine + NAD+ <=> 2-Amino-3-oxo-4-phosphonooxybutyrate + NADH + H+ (R05681, EC 1.1.1.262). Catalysed by 4-hydroxythreonine-4-phosphate dehydrogenase: pdxA (H9L12_05540).
(5) 2-Amino-3-oxo-4-phosphonooxybutyrate => 3-Amino-2-oxopropyl phosphate. 2-Amino-3-oxo-4-phosphonooxybutyrate <=> 3-Amino-2-oxopropyl phosphate + CO2 (R07406, EC 1.1.1.262). Catalysed by 4-hydroxythreonine-4-phosphate dehydrogenase: pdxA.
(6) 3-Amino-2-oxopropyl phosphate => Pyridoxine phosphate. 3-Amino-2-oxopropyl phosphate + 1-Deoxy-D-xylulose 5-phosphate <=> Pyridoxine phosphate + Orthophosphate + 2 H2O (R05838, EC 2.6.99.2). Catalysed by pyridoxine 5-phosphate synthase: H9L12_12630.
(7) Pyridoxine phosphate => Pyridoxal phosphate. Pyridoxine phosphate + Oxygen <=> Hydrogen peroxide + Pyridoxal phosphate (R00278, EC 1.4.3.5). Catalysed by pyridoxamine 5'-phosphate oxidase: pdxH (H9L12_00620).

Further reactions:
* O-Phospho-4-hydroxy-L-threonine => 4-Hydroxy-L-threonine. O-Phospho-4-hydroxy-L-threonine + H2O <=> 4-Hydroxy-L-threonine + Orthophosphate (R05086, EC 4.2.3.1). Catalysed by threonine synthase: thrC (H9L12_10695).
* Pyridoxine <=> Pyridoxal. Pyridoxine + Oxygen <=> Pyridoxal + Hydrogen peroxide (R01711, EC 1.4.3.5). Catalysed by pyridoxamine 5'-phosphate oxidase: pdxH.
* Pyridoxamine phosphate => Pyridoxal phosphate. Pyridoxamine phosphate + H2O + Oxygen <=> Pyridoxal phosphate + Ammonia + Hydrogen peroxide (R00277, EC 1.4.3.5). Catalysed by pyridoxamine 5'-phosphate oxidase: pdxH.
* Pyridoxamine <=> Pyridoxal. Pyridoxamine + H2O + Oxygen <=> Pyridoxal + Ammonia + Hydrogen peroxide (R01710, EC 1.4.3.5). Catalysed by pyridoxamine 5'-phosphate oxidase: pdxH.
